Pathway: Cationic antimicrobial peptide (CAMP) resistance - Leclercia sp. W17
KEGG pathway lee01503
Organism: Leclercia sp. W17 (Prokaryotes > Bacteria > Enterobacteria > Leclercia)
Genes are placed on KEGG's reference pathway by orthology. The organism may not use every step.
Class: Human Diseases > Drug resistance: antimicrobial

Cationic antimicrobial peptides (CAMPs) play an important role in host defense against microbial infection and are key components of the innate immune response. These are found among all classes of life ranging from prokaryotes to humans. In addition to the natural peptides, thousands of synthetic variants have been produced. CAMPs weaken the integrity of the bacterial inner and outer membranes and subsequently kill bacterial cells. On the other hand, bacteria have developed a number of mechanisms against CAMPs. These resistance mechanisms include decreased affinity to CAMPs by substitution of anionic cell surface constituents with cationic molecules; biosynthesis and crosslinking of cell envelope components; external trapping mechanisms that bind or neutralize the CAMPs by direct secretion of proteins, or the release of CAMPs binding molecules from the host cell surface; membrane efflux pumps; and production of peptidases.

Interactions and regulation (reference wiring, genes placed by orthology):
* Key: -> activation, -| inhibition, => induced expression, =| repressed expression, --- binding, -+- dissociation, ..> indirect effect, -/- lost interaction, ... state change.
* C18G peptide -> DVA44_14800 [phoQ]
* DVA44_14800 [phoQ] -> DVA44_14795 [phoP]
* DVA44_14795 [phoP] => DVA44_17595 [pagP]
* pmrB -> DVA44_02760 [basR]
* DVA44_02760 [basR] => DVA44_13660 [eptA]/DVA44_24905 [eptA]
* DVA44_10545 [sapA] --- DVA44_10540 [sapB]
* DVA44_10530 [sapD] --- DVA44_10540 [sapB]
* DVA44_10525 [sapF] --- DVA44_10535 [sapC]
* DVA44_19670 [cutF] -> DVA44_23200 [cpxA]
* DVA44_23200 [cpxA] -> cpxR
* cpxR => DVA44_04595 [amiABC]/DVA44_06390 [amiABC]/DVA44_21730 [amiABC]; DVA44_08125 [ldtA_B_C_E] group (DVA44_08125 [ldtA_B_C_E], DVA44_13900 [ldtA_B_C_E], DVA44_14895 [ldtA_B_C_E], DVA44_16700 [ldtA_B_C_E]); DVA44_19820 [degP]; DVA44_01170 [dsbA]/DVA44_23480 [dsbA]; DVA44_01840 [PPIA]; DVA44_12430 [marA]
* DVA44_12430 [marA] => DVA44_18450 [acrA]; DVA44_18455 [acrB]; DVA44_03490 [tolC]
* DVA44_18450 [acrA] --- DVA44_18455 [acrB]
* the complex of DVA44_18450 [acrA] + DVA44_18455 [acrB] --- DVA44_03490 [tolC]
* DVA44_19730 [lpxA] -> KDO2-lipid A

Genes:
* DVA44_14800: two-component system sensor histidine kinase PhoQ [K07637; EC 2.7.13.3]
* DVA44_14795: two-component system response regulator PhoP [K07660]
* DVA44_00865: kdo(2)-lipid A phosphoethanolamine 7''-transferase [K12975; EC 2.7.8.42]
* DVA44_17595: phospholipid:lipid A palmitoyltransferase [K12973; EC 2.3.1.251]
* pmrB (DVA44_02755): two-component system sensor histidine kinase PmrB [K07643; EC 2.7.13.3]
* DVA44_02760: two-component system response regulator PmrA [K07771]
* DVA44_13660: phosphoethanolamine transferase EptA [K03760; EC 2.7.8.43]
* DVA44_24905: phosphoethanolamine--lipid A transferase [K03760; EC 2.7.8.43]
* DVA44_10545: peptide ABC transporter substrate-binding protein SapA [K19226]
* DVA44_10540: peptide ABC transporter permease SapB [K19227]
* DVA44_10535: peptide ABC transporter permease SapC [K19228]
* DVA44_10530: peptide ABC transporter ATP-binding protein SapD [K19229]
* DVA44_10525: peptide ABC transporter ATP-binding protein SapF [K19230]
* DVA44_19670: copper homeostasis/adhesion lipoprotein NlpE [K06079]
* DVA44_23200: two-component system sensor histidine kinase CpxA [K07640; EC 2.7.13.3]
* cpxR (DVA44_23195): DNA-binding transcriptional regulator CpxR [K07662]
* DVA44_04595: N-acetylmuramoyl-L-alanine amidase [K01448; EC 3.5.1.28]
* DVA44_06390: N-acetylmuramoyl-L-alanine amidase AmiA [K01448; EC 3.5.1.28]
* DVA44_21730: N-acetylmuramoyl-L-alanine amidase AmiB [K01448; EC 3.5.1.28]
* DVA44_08125: L,D-transpeptidase [K19236]
* DVA44_13900: LysM peptidoglycan-binding domain-containing protein [K19236]
* DVA44_14895: LysM peptidoglycan-binding domain-containing protein [K19236]
* DVA44_16700: L,D-transpeptidase [K19236]
* DVA44_19820: serine endoprotease DegP [K04771; EC 3.4.21.107]
* DVA44_01170: thiol:disulfide interchange protein [K03673; EC 1.8.4.15]
* DVA44_23480: thiol:disulfide interchange protein DsbA [K03673; EC 1.8.4.15]
* DVA44_01840: peptidylprolyl isomerase A [K03767; EC 5.2.1.8]
* DVA44_12430: MDR efflux pump AcrAB transcriptional activator MarA [K13632]
* DVA44_18450: multidrug efflux pump subunit AcrA [K03585]
* DVA44_18455: hydrophobe/amphiphile efflux-1 family RND transporter [K18138]
* DVA44_03490: outer membrane channel protein TolC [K12340]
* DVA44_19730: acyl-ACP--UDP-N-acetylglucosamine O-acyltransferase [K00677; EC 2.3.1.129]
